A KEGG organism pathway
Organism: Pseudoclavibacter triregionum (Prokaryotes > Bacteria > Actinomycetota > Pseudoclavibacter)
The steps and any description are KEGG's general ones. This genome's genes are matched to them by orthology.

Reaction sequence 1:
1. L-Serine => O-Acetyl-L-serine. L-Serine + Acetyl-CoA <=> O-Acetyl-L-serine + CoA (R00586, EC 2.3.1.30). Catalysed by serine O-acetyltransferase: cysE (USB125703_01571).
2. O-Acetyl-L-serine + Hydrogen sulfide => L-Cysteine. O-Acetyl-L-serine + Hydrogen sulfide <=> L-Cysteine + Acetate (R00897, EC 2.5.1.47). Catalysed by cysteine synthase: cysK1 (USB125703_01572).

Further reactions:
- O-Succinyl-L-homoserine + Hydrogen sulfide => Succinate + L-Homocysteine. O-Succinyl-L-homoserine + Hydrogen sulfide <=> L-Homocysteine + Succinate (R01288, EC 2.5.1.48). Catalysed by cystathionine gamma-synthase: metB (USB125703_01621).
- Thiosulfate => Sulfite. Thiosulfate + Cyanide ion <=> Sulfite + Thiocyanate (R01931, EC 2.8.1.1). Catalysed by thiosulfate/3-mercaptopyruvate sulfurtransferase: sseA (USB125703_01747).
- L-Homoserine => O-Succinyl-L-homoserine. Succinyl-CoA + L-Homoserine <=> CoA + O-Succinyl-L-homoserine (R01777, EC 2.3.1.46). Catalysed by homoserine O-acetyltransferase/O-succinyltransferase: metXA (USB125703_01546).
- Alkanesulfonate => Sulfite. Alkanesulfonate + Reduced FMN + Oxygen <=> Aldehyde + FMN + Sulfite + H2O (R07210, EC 1.14.14.5). Catalysed by FMN reductase: msuE (USB125703_00982).
- Methanesulfonic acid => Sulfite. Methanesulfonic acid + Reduced FMN + Oxygen <=> FMN + Sulfite + H2O + Formaldehyde (R10206, EC 1.14.14.34, 1.14.14.5). Catalysed by FMN reductase: msuE.

The pathway described above: Sulfur metabolism - Pseudoclavibacter triregionum
KEGG pathway psev00920
Class: Metabolism > Energy metabolism

Modules complete in this genome:
- Cysteine biosynthesis, serine => cysteine (M00021)
